Organism: Desulfosporosinus acididurans. Proteins placed by automatic annotation (unreviewed entries).

Sub-pathway: N(2)-acetyl-L-ornithine from L-glutamate
Step 1 of 4: amino-acid N-acetyltransferase (EC 2.3.1.1); glutamate N-acetyltransferase (EC 2.3.1.35). Genes: argJ (DEAC_c07440, A0A0J1IS97)
  L-glutamate + acetyl-CoA = N-acetyl-L-glutamate + CoA + H(+) [RHEA:24292]
  N(2)-acetyl-L-ornithine + L-glutamate = N-acetyl-L-glutamate + L-ornithine [RHEA:15349]
Step 2 of 4: acetylglutamate kinase (EC 2.7.2.8). Genes: argB (DEAC_c07450, A0A0J1FW70)
  N-acetyl-L-glutamate + ATP = N-acetyl-L-glutamyl 5-phosphate + ADP [RHEA:14629]
Step 3 of 4: N-acetyl-gamma-glutamyl-phosphate reductase (EC 1.2.1.38). Genes: argC (DEAC_c07430, A0A0J1FVT7)
  N-acetyl-L-glutamate 5-semialdehyde + phosphate + NADP(+) = N-acetyl-L-glutamyl 5-phosphate + NADPH + H(+) [RHEA:21588]
Step 4 of 4: acetylornithine transaminase (EC 2.6.1.11). Genes: argD (DEAC_c07460, A0A0J1FX26)
  N(2)-acetyl-L-ornithine + 2-oxoglutarate = N-acetyl-L-glutamate 5-semialdehyde + L-glutamate [RHEA:18049]

Sub-pathway: carbamoyl phosphate from bicarbonate
Step 1 of 1: carbamoyl-phosphate synthase (glutamine-hydrolyzing) (EC 6.3.5.5). Genes: carA_2 (DEAC_c29170, A0A0J1FNA4), carA_1 (DEAC_c07470, A0A0J1FVU6)
  hydrogencarbonate + L-glutamine + 2 ATP + H2O = carbamoyl phosphate + L-glutamate + 2 ADP + phosphate + 2 H(+) [RHEA:18633]
  L-glutamine + H2O = L-glutamate + NH4(+) [RHEA:15889]
Step 1 of 1: carbamoyl-phosphate synthase (glutamine-hydrolyzing) (EC 6.3.5.5); carbamoyl-phosphate synthase (ammonia) (EC 6.3.4.16). Genes: carB_2 (DEAC_c29160, A0A0J1FN63), carB_1 (DEAC_c07480, A0A0J1FVU2)
  hydrogencarbonate + L-glutamine + 2 ATP + H2O = carbamoyl phosphate + L-glutamate + 2 ADP + phosphate + 2 H(+) [RHEA:18633]
  hydrogencarbonate + NH4(+) + 2 ATP = carbamoyl phosphate + 2 ADP + phosphate + 2 H(+) [RHEA:18029]

Sub-pathway: L-arginine from L-ornithine and carbamoyl phosphate
Step 2 of 3: argininosuccinate synthase (EC 6.3.4.5). Genes: argG (DEAC_c07500, A0A0J1FW76)
  L-citrulline + L-aspartate + ATP = 2-(N(omega)-L-arginino)succinate + AMP + diphosphate + H(+) [RHEA:10932]
Step 3 of 3: argininosuccinate lyase (EC 4.3.2.1). Genes: argH1 (DEAC_c07510, A0A0J1FX31)
  2-(N(omega)-L-arginino)succinate = fumarate + L-arginine [RHEA:24020]

Not placed at a step:
Other members. Genes: argR (DEAC_c16430, A0A0J1FRY8)

Pathway: L-arginine biosynthesis (amino-acid biosynthesis) in Desulfosporosinus acididurans.
